A KEGG organism pathway
Organism: Martes martes (European pine marten)
The steps and any description are KEGG's general ones. This genome's genes are matched to them by orthology.
Only part of this genome's gene assignments is listed here.

Reaction sequence 1
(1) Palmitoyl-CoA => trans-Hexadec-2-enoyl-CoA. Palmitoyl-CoA + FAD <=> trans-Hexadec-2-enoyl-CoA + FADH2 (R01279, EC 1.3.3.6, 1.3.8.7). Catalysed by acyl-CoA oxidase: ACOX3 (308338200), ACOX1 (308356414); acyl-CoA dehydrogenase: ACADM (308341875).
(2) trans-Hexadec-2-enoyl-CoA <=> (S)-3-Hydroxyhexadecanoyl-CoA. (S)-3-Hydroxyhexadecanoyl-CoA <=> trans-Hexadec-2-enoyl-CoA + H2O (R04738, EC 4.2.1.17). Catalysed by enoyl-CoA hydratase: ECHS1 (308354691); enoyl-CoA hydratase / 3-hydroxyacyl-CoA dehydrogenase / 3,2-trans-enoyl-CoA isomerase: EHHADH (308341287); enoyl-CoA hydratase / long-chain 3-hydroxyacyl-CoA dehydrogenase: HADHA (308349026).
(3) (S)-3-Hydroxyhexadecanoyl-CoA <=> 3-Oxopalmitoyl-CoA. (S)-3-Hydroxyhexadecanoyl-CoA + NAD+ <=> 3-Oxopalmitoyl-CoA + NADH + H+ (R04737, EC 1.1.1.211, 1.1.1.35). Catalysed by enoyl-CoA hydratase / 3-hydroxyacyl-CoA dehydrogenase / 3,2-trans-enoyl-CoA isomerase: EHHADH; enoyl-CoA hydratase / long-chain 3-hydroxyacyl-CoA dehydrogenase: HADHA.
(4) 3-Oxopalmitoyl-CoA <=> Tetradecanoyl-CoA + Acetyl-CoA. Tetradecanoyl-CoA + Acetyl-CoA <=> CoA + 3-Oxopalmitoyl-CoA (R03991, EC 2.3.1.16). Catalysed by acetyl-CoA acyltransferase 2: ACAA2 (308354660).
(5) Tetradecanoyl-CoA => trans-Tetradec-2-enoyl-CoA. Tetradecanoyl-CoA + FAD <=> trans-Tetradec-2-enoyl-CoA + FADH2 (R03990, EC 1.3.3.6, 1.3.8.7). Catalysed by acyl-CoA oxidase: ACOX3, ACOX1; acyl-CoA dehydrogenase: ACADM.
(6) trans-Tetradec-2-enoyl-CoA <=> (S)-3-Hydroxytetradecanoyl-CoA. (S)-3-Hydroxytetradecanoyl-CoA <=> trans-Tetradec-2-enoyl-CoA + H2O (R04740, EC 4.2.1.17). Catalysed by enoyl-CoA hydratase: ECHS1; enoyl-CoA hydratase / 3-hydroxyacyl-CoA dehydrogenase / 3,2-trans-enoyl-CoA isomerase: EHHADH; enoyl-CoA hydratase / long-chain 3-hydroxyacyl-CoA dehydrogenase: HADHA.
(7) (S)-3-Hydroxytetradecanoyl-CoA <=> 3-Oxotetradecanoyl-CoA. (S)-3-Hydroxytetradecanoyl-CoA + NAD+ <=> 3-Oxotetradecanoyl-CoA + NADH (R04739, EC 1.1.1.211, 1.1.1.35). Catalysed by enoyl-CoA hydratase / 3-hydroxyacyl-CoA dehydrogenase / 3,2-trans-enoyl-CoA isomerase: EHHADH; enoyl-CoA hydratase / long-chain 3-hydroxyacyl-CoA dehydrogenase: HADHA.
(8) 3-Oxotetradecanoyl-CoA <=> Lauroyl-CoA + Acetyl-CoA. Lauroyl-CoA + Acetyl-CoA <=> CoA + 3-Oxotetradecanoyl-CoA (R03858, EC 2.3.1.16). Catalysed by acetyl-CoA acyltransferase 2: ACAA2.
(9) Lauroyl-CoA => 2-trans-Dodecenoyl-CoA. Lauroyl-CoA + FAD <=> 2-trans-Dodecenoyl-CoA + FADH2 (R03857, EC 1.3.3.6, 1.3.8.7). Catalysed by acyl-CoA oxidase: ACOX3, ACOX1; acyl-CoA dehydrogenase: ACADM.
(10) 2-trans-Dodecenoyl-CoA <=> (S)-3-Hydroxydodecanoyl-CoA. (S)-3-Hydroxydodecanoyl-CoA <=> 2-trans-Dodecenoyl-CoA + H2O (R04170, EC 4.2.1.17). Catalysed by enoyl-CoA hydratase: ECHS1; enoyl-CoA hydratase / 3-hydroxyacyl-CoA dehydrogenase / 3,2-trans-enoyl-CoA isomerase: EHHADH; enoyl-CoA hydratase / long-chain 3-hydroxyacyl-CoA dehydrogenase: HADHA.
(11) (S)-3-Hydroxydodecanoyl-CoA <=> 3-Oxododecanoyl-CoA. (S)-3-Hydroxydodecanoyl-CoA + NAD+ <=> 3-Oxododecanoyl-CoA + NADH + H+ (R04741, EC 1.1.1.211, 1.1.1.35). Catalysed by enoyl-CoA hydratase / 3-hydroxyacyl-CoA dehydrogenase / 3,2-trans-enoyl-CoA isomerase: EHHADH; enoyl-CoA hydratase / long-chain 3-hydroxyacyl-CoA dehydrogenase: HADHA.
(12) 3-Oxododecanoyl-CoA <=> Decanoyl-CoA + Acetyl-CoA. Decanoyl-CoA + Acetyl-CoA <=> CoA + 3-Oxododecanoyl-CoA (R04742, EC 2.3.1.16). Catalysed by acetyl-CoA acyltransferase 2: ACAA2.
(13) Decanoyl-CoA => trans-Dec-2-enoyl-CoA. Decanoyl-CoA + FAD <=> trans-Dec-2-enoyl-CoA + FADH2 (R04754, EC 1.3.3.6, 1.3.8.7). Catalysed by acyl-CoA oxidase: ACOX3, ACOX1; acyl-CoA dehydrogenase: ACADM.
(14) trans-Dec-2-enoyl-CoA <=> (S)-Hydroxydecanoyl-CoA. (S)-Hydroxydecanoyl-CoA <=> trans-Dec-2-enoyl-CoA + H2O (R04744, EC 4.2.1.17). Catalysed by enoyl-CoA hydratase: ECHS1; enoyl-CoA hydratase / 3-hydroxyacyl-CoA dehydrogenase / 3,2-trans-enoyl-CoA isomerase: EHHADH; enoyl-CoA hydratase / long-chain 3-hydroxyacyl-CoA dehydrogenase: HADHA.
(15) (S)-Hydroxydecanoyl-CoA <=> 3-Oxodecanoyl-CoA. (S)-Hydroxydecanoyl-CoA + NAD+ <=> 3-Oxodecanoyl-CoA + NADH + H+ (R04743, EC 1.1.1.211, 1.1.1.35). Catalysed by enoyl-CoA hydratase / 3-hydroxyacyl-CoA dehydrogenase / 3,2-trans-enoyl-CoA isomerase: EHHADH; enoyl-CoA hydratase / long-chain 3-hydroxyacyl-CoA dehydrogenase: HADHA.
(16) 3-Oxodecanoyl-CoA <=> Octanoyl-CoA + Acetyl-CoA. Octanoyl-CoA + Acetyl-CoA <=> CoA + 3-Oxodecanoyl-CoA (R03778, EC 2.3.1.16). Catalysed by acetyl-CoA acyltransferase 2: ACAA2.
(17) Octanoyl-CoA => trans-Oct-2-enoyl-CoA. Octanoyl-CoA + FAD <=> trans-Oct-2-enoyl-CoA + FADH2 (R03777, EC 1.3.3.6, 1.3.8.7). Catalysed by acyl-CoA oxidase: ACOX3, ACOX1; acyl-CoA dehydrogenase: ACADM.
(18) trans-Oct-2-enoyl-CoA <=> (S)-3-Hydroxyoctanoyl-CoA. (S)-3-Hydroxyoctanoyl-CoA <=> trans-Oct-2-enoyl-CoA + H2O (R04746, EC 4.2.1.17). Catalysed by enoyl-CoA hydratase: ECHS1; enoyl-CoA hydratase / 3-hydroxyacyl-CoA dehydrogenase / 3,2-trans-enoyl-CoA isomerase: EHHADH; enoyl-CoA hydratase / long-chain 3-hydroxyacyl-CoA dehydrogenase: HADHA.
(19) (S)-3-Hydroxyoctanoyl-CoA <=> 3-Oxooctanoyl-CoA. (S)-3-Hydroxyoctanoyl-CoA + NAD+ <=> 3-Oxooctanoyl-CoA + NADH + H+ (R04745, EC 1.1.1.211, 1.1.1.35). Catalysed by enoyl-CoA hydratase / 3-hydroxyacyl-CoA dehydrogenase / 3,2-trans-enoyl-CoA isomerase: EHHADH; enoyl-CoA hydratase / long-chain 3-hydroxyacyl-CoA dehydrogenase: HADHA.
(20) 3-Oxooctanoyl-CoA <=> Hexanoyl-CoA + Acetyl-CoA. Hexanoyl-CoA + Acetyl-CoA <=> CoA + 3-Oxooctanoyl-CoA (R04747, EC 2.3.1.16). Catalysed by acetyl-CoA acyltransferase 2: ACAA2.
(21) Hexanoyl-CoA => trans-Hex-2-enoyl-CoA. Hexanoyl-CoA + FAD <=> trans-Hex-2-enoyl-CoA + FADH2 (R04751, EC 1.3.3.6, 1.3.8.7). Catalysed by acyl-CoA oxidase: ACOX3, ACOX1; acyl-CoA dehydrogenase: ACADM.
(22) trans-Hex-2-enoyl-CoA <=> (S)-Hydroxyhexanoyl-CoA. (S)-Hydroxyhexanoyl-CoA <=> trans-Hex-2-enoyl-CoA + H2O (R04749, EC 4.2.1.17). Catalysed by enoyl-CoA hydratase: ECHS1; enoyl-CoA hydratase / 3-hydroxyacyl-CoA dehydrogenase / 3,2-trans-enoyl-CoA isomerase: EHHADH; enoyl-CoA hydratase / long-chain 3-hydroxyacyl-CoA dehydrogenase: HADHA.
(23) (S)-Hydroxyhexanoyl-CoA <=> 3-Oxohexanoyl-CoA. (S)-Hydroxyhexanoyl-CoA + NAD+ <=> 3-Oxohexanoyl-CoA + NADH + H+ (R04748, EC 1.1.1.211, 1.1.1.35). Catalysed by enoyl-CoA hydratase / 3-hydroxyacyl-CoA dehydrogenase / 3,2-trans-enoyl-CoA isomerase: EHHADH; enoyl-CoA hydratase / long-chain 3-hydroxyacyl-CoA dehydrogenase: HADHA.
(24) 3-Oxohexanoyl-CoA <=> Butanoyl-CoA + Acetyl-CoA. Acetyl-CoA + Butanoyl-CoA <=> CoA + 3-Oxohexanoyl-CoA (R01177, EC 2.3.1.16). Catalysed by acetyl-CoA acyltransferase 2: ACAA2.
(25) Butanoyl-CoA => Crotonoyl-CoA. Butanoyl-CoA + FAD <=> FADH2 + Crotonoyl-CoA (R01175, EC 1.3.3.6, 1.3.8.7). Catalysed by acyl-CoA oxidase: ACOX3, ACOX1; acyl-CoA dehydrogenase: ACADM.
(26) Crotonoyl-CoA <=> (S)-3-Hydroxybutanoyl-CoA. (S)-3-Hydroxybutanoyl-CoA <=> Crotonoyl-CoA + H2O (R03026, EC 4.2.1.17). Catalysed by enoyl-CoA hydratase: ECHS1; enoyl-CoA hydratase / 3-hydroxyacyl-CoA dehydrogenase / 3,2-trans-enoyl-CoA isomerase: EHHADH; enoyl-CoA hydratase / long-chain 3-hydroxyacyl-CoA dehydrogenase: HADHA.
(27) (S)-3-Hydroxybutanoyl-CoA <=> Acetoacetyl-CoA. (S)-3-Hydroxybutanoyl-CoA + NAD+ <=> Acetoacetyl-CoA + NADH + H+ (R01975, EC 1.1.1.35). Catalysed by enoyl-CoA hydratase / 3-hydroxyacyl-CoA dehydrogenase / 3,2-trans-enoyl-CoA isomerase: EHHADH.
(28) Acetoacetyl-CoA <=> Acetyl-CoA. 2 Acetyl-CoA <=> CoA + Acetoacetyl-CoA (R00238, EC 2.3.1.16). Catalysed by acetyl-CoA acyltransferase 2: ACAA2.

Further reactions
- Hexadecanoic acid <=> Palmitoyl-CoA. ATP + Hexadecanoic acid + CoA <=> AMP + Palmitoyl-CoA + Diphosphate (R01280, EC 6.2.1.3). Catalysed by long-chain-fatty-acid---CoA ligase: ACSL4 (308337076), ACSL1 (308339236), ACSL3 (308339689), ACSL6 (308343530), ACSL5 (308354725).
- L-Palmitoylcarnitine => Palmitoyl-CoA. Palmitoyl-CoA + L-Carnitine <=> CoA + L-Palmitoylcarnitine (R01923, EC 2.3.1.21). Catalysed by carnitine O-palmitoyltransferase 2: CPT2 (308341135); carnitine O-palmitoyltransferase 1, muscle isoform: CPT1B (308347179); carnitine O-palmitoyltransferase 1, brain isoform: CPT1C (308358598).
- cis,cis-3,6-Dodecadienoyl-CoA <=> trans,cis-Lauro-2,6-dienoyl-CoA (R04756, EC 5.3.3.8). Catalysed by enoyl-CoA hydratase / 3-hydroxyacyl-CoA dehydrogenase / 3,2-trans-enoyl-CoA isomerase: EHHADH.
- Primary alcohol <=> Aldehyde. Primary alcohol + NAD+ <=> Aldehyde + NADH + H+ (R00623, EC 1.1.1.1). Catalysed by alcohol dehydrogenase 6: ADH6 (308339003); alcohol dehydrogenase 4: ADH4 (308339281).
- Aldehyde <=> Fatty acid. Aldehyde + NAD+ + H2O <=> Fatty acid + NADH + H+ (R00631, EC 1.2.1.3). Catalysed by aldehyde dehydrogenase family 9 member A1: ALDH9A1 (308356263).
- Fatty acid => omega-Hydroxy fatty acid. Fatty acid + Oxygen + [Reduced NADPH---hemoprotein reductase] <=> omega-Hydroxy fatty acid + [Oxidized NADPH---hemoprotein reductase] + H2O (R01348, EC 1.14.14.80). Catalysed by long-chain fatty acid omega-monooxygenase: CYP2U1 (308339033).

Name of this pathway: Fatty acid degradation - Martes martes (European pine marten)
KEGG pathway mmaq00071
Class: Metabolism > Lipid metabolism

Modules complete in this genome
- beta-Oxidation, acyl-CoA synthesis (M00086)
- beta-Oxidation (M00087)
